Organism: Methanosarcina horonobensis HB-1 = JCM 15518. Proteins placed by automatic annotation (unreviewed entries).

Member: pyridoxal 5'-phosphate synthase (glutamine hydrolyzing) (EC 4.3.3.6). Genes: pdxS (MSHOH_2868, A0A0E3SEI7)
  aldehydo-D-ribose 5-phosphate + D-glyceraldehyde 3-phosphate + L-glutamine = pyridoxal 5'-phosphate + L-glutamate + phosphate + 3 H2O + H(+) [RHEA:31507]
Member: pyridoxal 5'-phosphate synthase (glutamine hydrolyzing) (EC 4.3.3.6); glutaminase (EC 3.5.1.2). Genes: pdxT (MSHOH_2867, A0A0E3WWD9)
  aldehydo-D-ribose 5-phosphate + D-glyceraldehyde 3-phosphate + L-glutamine = pyridoxal 5'-phosphate + L-glutamate + phosphate + 3 H2O + H(+) [RHEA:31507]
  L-glutamine + H2O = L-glutamate + NH4(+) [RHEA:15889]

Pathway: pyridoxal 5'-phosphate biosynthesis (cofactor biosynthesis) in Methanosarcina horonobensis HB-1 = JCM 15518.
